Organism: Helianthus annuus
Source: MapMan bin assignment (PLAZA 5.0)

Genes assigned to this bin (2):
- HanXRQChr01g0010651
- HanXRQChr11g0340641

MapMan bin: RNA biosynthesis > organelle machinery > RNA polymerase activities > plastid-encoded RNA polymerase (PEP) complex > regulatory co-factor components > component TAC16
Identifier: 15.6.1.2.3.6
Parent bin: RNA biosynthesis > organelle machinery > RNA polymerase activities > plastid-encoded RNA polymerase (PEP) complex > regulatory co-factor components
